Na+-translocating Fd:NADH oxidoreductase in Dolosigranulum pigrum KPL3911

Genome GCF_017655965.1 (Bacilli); 2 of 6 orthologous groups present.

- RnfC, Na+-translocating ferredoxin:NAD+ oxidoreductase  RNF, RnfC subunit (COG4656; EC 7.2.1.2): FE337_RS02560 (WP_112789919.1, 442 aa), FE337_RS07375 (WP_208966891.1, 442 aa)
- RnfD, Na+-translocating ferredoxin:NAD+ oxidoreductase  RNF, RnfD subunit (COG4658; EC 7.2.1.2): FE337_RS02565 (WP_208966631.1, 354 aa), FE337_RS07370 (WP_112789526.1, 361 aa)
Not found in this genome: RnfA (COG4657), RnfB (COG2878), RnfE (COG4660), RnfG (COG4659)
